Aromatic amino acid biosynthesis in Ahniella affigens D13

Genome GCF_003015185.1 (Gammaproteobacteria); 17 of 23 orthologous groups present.

- AroG2, 3-deoxy-D-arabino-heptulosonate 7-phosphate (DAHP) synthase (COG3200; EC 2.5.1.54): C7S18_RS16015 (WP_240623914.1, 452 aa)
  D-erythrose 4-phosphate + phosphoenolpyruvate + H2O = 7-phospho-2-dehydro-3-deoxy-D-arabino-heptonate + phosphate
- AroB, 3-dehydroquinate synthetase (COG0337; EC 4.2.3.4): C7S18_RS09890 (WP_106891409.1, 356 aa)
  7-phospho-2-dehydro-3-deoxy-D-arabino-heptonate = 3-dehydroquinate + phosphate
- AroQ, 3-dehydroquinate dehydratase (COG0757; EC 4.2.1.10): C7S18_RS15315 (WP_106894055.1, 148 aa)
  3-dehydroquinate = 3-dehydroshikimate + H2O
- AroE, Shikimate 5-dehydrogenase (COG0169; EC 1.1.1.25): C7S18_RS22285 (WP_106894148.1, 275 aa)
  shikimate + NADP(+) = 3-dehydroshikimate + NADPH + H(+)
- AroK, Shikimate kinase (COG0703; EC 2.7.1.71): C7S18_RS09885 (WP_106891408.1, 180 aa)
  shikimate + ATP = 3-phosphoshikimate + ADP + H(+)
- AroA, 5-enolpyruvylshikimate-3-phosphate synthase (COG0128; EC 2.5.1.19): C7S18_RS12590 (WP_106891906.1, 438 aa)
  3-phosphoshikimate + phosphoenolpyruvate = 5-O-(1-carboxyvinyl)-3-phosphoshikimate + phosphate
- AroC, Chorismate synthase (COG0082; EC 4.2.3.5): C7S18_RS14910 (WP_106892316.1, 368 aa)
  5-O-(1-carboxyvinyl)-3-phosphoshikimate = chorismate + phosphate
- PheA, Chorismate mutase (COG1605; EC 5.4.99.5): C7S18_RS12600 (WP_106891908.1, 366 aa), C7S18_RS16415 (WP_146151962.1, 390 aa)
  chorismate = prephenate
- PheA2, Prephenate dehydratase (COG0077; EC 4.2.1.51): C7S18_RS12600 (WP_106891908.1, 366 aa)
  prephenate + H(+) = 3-phenylpyruvate + CO2 + H2O
- TyrA, Prephenate dehydrogenase (COG0287; EC 1.3.1.12): C7S18_RS16415 (WP_146151962.1, 390 aa)
  prephenate + NAD(+) = 3-(4-hydroxyphenyl)pyruvate + CO2 + NADH
- TrpE, Anthranilate/para-aminobenzoate synthases component I (COG0147): C7S18_RS05375 (WP_106890595.1, 452 aa), C7S18_RS07790 (WP_106891022.1, 492 aa)
- PabA, Anthranilate/para-aminobenzoate synthase component II (glutamine amidotransferase) (COG0512): C7S18_RS06705 (WP_106890832.1, 193 aa)
- TrpD, Anthranilate phosphoribosyltransferase glycosyltransferase domain (COG0547; EC 2.4.2.18): C7S18_RS06710 (WP_106890833.1, 345 aa)
  N-(5-phospho-beta-D-ribosyl)anthranilate + diphosphate = 5-phospho-alpha-D-ribose 1-diphosphate + anthranilate
- TrpF, Phosphoribosylanthranilate isomerase (COG0135; EC 5.3.1.24): C7S18_RS14930 (WP_106892320.1, 207 aa)
  N-(5-phospho-beta-D-ribosyl)anthranilate = 1-(2-carboxyphenylamino)-1-deoxy-D-ribulose 5-phosphate
- TrpC, Indole-3-glycerol phosphate synthase (COG0134; EC 4.1.1.48): C7S18_RS06715 (WP_106890834.1, 262 aa)
  1-(2-carboxyphenylamino)-1-deoxy-D-ribulose 5-phosphate + H(+) = (1S,2R)-1-C-(indol-3-yl)glycerol 3-phosphate + CO2 + H2O
- TrpA, Tryptophan synthase alpha chain (COG0159; EC 4.2.1.20): C7S18_RS06835 (WP_106890855.1, 266 aa)
  (1S,2R)-1-C-(indol-3-yl)glycerol 3-phosphate + L-serine = D-glyceraldehyde 3-phosphate + L-tryptophan + H2O
- TrpB, Tryptophan synthase beta chain (COG0133; EC 4.2.1.20): C7S18_RS06840 (WP_106890856.1, 404 aa)
  (1S,2R)-1-C-(indol-3-yl)glycerol 3-phosphate + L-serine = D-glyceraldehyde 3-phosphate + L-tryptophan + H2O
Not found in this genome: AroGA (COG2876), AroG1 (COG0722), AroD (COG0710), AroK2 (COG1685), AroH (COG4401), TrpB2 (COG1350)
